# Nicotinate and nicotinamide metabolism - Kwoniella shivajii
KEGG pathway ksh00760
Organism: Kwoniella shivajii (Eukaryotes > Fungi > Basidiomycetes > Tremellomycetes)
Genes are placed on KEGG's reference pathway by orthology. The organism may not use every step.
Class: Metabolism > Metabolism of cofactors and vitamins

## NAD biosynthesis, aspartate => quinolinate => NAD (module M00115, partly present)
1) L-Aspartate => Iminoaspartate. Reaction R00481 or R07410 or R07407. No gene is listed for this step.
2) Iminoaspartate => Quinolinate. Reaction R04292. No gene is listed for this step.
3) Quinolinate => Nicotinate D-ribonucleotide. Nicotinate D-ribonucleotide + Diphosphate + CO2 <=> Quinolinate + 5-Phospho-alpha-D-ribose 1-diphosphate (R03348, EC 2.4.2.19). Catalysed by nicotinate-nucleotide pyrophosphorylase (carboxylating): IL334_000892 (87953023).
4) Nicotinate D-ribonucleotide <=> Deamino-NAD+. ATP + Nicotinate D-ribonucleotide <=> Diphosphate + Deamino-NAD+ (R03005, EC 2.7.7.1, 2.7.7.18). Catalysed by nicotinamide mononucleotide adenylyltransferase: IL334_006121 (87958251); nicotinamide-nucleotide adenylyltransferase: IL334_006458 (87958588).
5) Deamino-NAD+ => NAD+. ATP + Deamino-NAD+ + L-Glutamine + H2O <=> AMP + Diphosphate + NAD+ + L-Glutamate (R00257, EC 6.3.5.1). Catalysed by NAD+ synthase (glutamine-hydrolysing): IL334_000512 (87952643).

## Further reactions
- Succinate semialdehyde => Succinate. Succinate semialdehyde + NAD+ + H2O <=> Succinate + NADH + H+ (R00713, EC 1.2.1.16). Catalysed by succinate-semialdehyde dehydrogenase / glutarate-semialdehyde dehydrogenase: IL334_001849 (87953980), IL334_001975 (87954106).
- Succinate semialdehyde => Succinate. Succinate semialdehyde + NADP+ + H2O <=> Succinate + NADPH + H+ (R00714, EC 1.2.1.16, 1.2.1.79). Catalysed by succinate-semialdehyde dehydrogenase / glutarate-semialdehyde dehydrogenase: IL334_001849, IL334_001975.
- Nicotinate D-ribonucleotide <=> Nicotinate. Nicotinate D-ribonucleotide + Diphosphate + ADP + Orthophosphate <=> Nicotinate + 5-Phospho-alpha-D-ribose 1-diphosphate + ATP + H2O + H+ (R01724, EC 6.3.4.21). Catalysed by nicotinate phosphoribosyltransferase: IL334_004617 (87956748).
- Nicotinate D-ribonucleotide => Nicotinate D-ribonucleoside. Nicotinate D-ribonucleotide + H2O <=> Nicotinate D-ribonucleoside + Orthophosphate (R03346, EC 3.1.3.5). Catalysed by 5'-nucleotidase: IL334_005839 (87957969).
- Nicotinate D-ribonucleoside => Nicotinate D-ribonucleotide. Nicotinate D-ribonucleotide + ADP <=> Nicotinate D-ribonucleoside + ATP (R03347, EC 2.7.1.173). Catalysed by nicotinamide/nicotinate riboside kinase: IL334_007089 (87959219).
- Deamino-NAD+ => Nicotinate D-ribonucleotide. Deamino-NAD+ + H2O <=> AMP + Nicotinate D-ribonucleotide (R03004, EC 3.6.1.22). Catalysed by NAD+ diphosphatase: IL334_005500 (87957631).
- Nicotinamide => Nicotinate. Nicotinamide + H2O <=> Nicotinate + Ammonia (R01268, EC 3.5.1.19). Catalysed by nicotinamidase: IL334_007553 (87959683).
- NAD+ => Nicotinamide D-ribonucleotide. NAD+ + H2O <=> AMP + Nicotinamide D-ribonucleotide (R00103, EC 3.6.1.22). Catalysed by NAD+ diphosphatase: IL334_005500.
- Nicotinamide D-ribonucleotide <=> NAD+. ATP + Nicotinamide D-ribonucleotide <=> Diphosphate + NAD+ (R00137, EC 2.7.7.1, 2.7.7.18). Catalysed by nicotinamide mononucleotide adenylyltransferase: IL334_006121; nicotinamide-nucleotide adenylyltransferase: IL334_006458.
- NAD+ => NADP+. ATP + NAD+ <=> ADP + NADP+ (R00104, EC 2.7.1.23). Catalysed by NAD+ kinase: IL334_007189 (87959319).
- NAD+ => Nicotinamide. NAD+ + Histone N6-acetyl-L-lysine + H2O <=> Nicotinamide + Histone-L-lysine + O-Acetyl-ADP-ribose + H+ (R10633, EC 2.3.1.286). Catalysed by NAD-dependent protein deacetylase SIR2: IL334_001533 (87953664), IL334_003393 (87955524), IL334_006973 (87959103); NAD-dependent protein deacetylase/lipoamidase sirtuin 4: IL334_006974 (87959104).
- NAD+ => Nicotinamide. NAD+ + Protein N6-acetyl-L-lysine + H2O <=> Nicotinamide + Protein lysine + O-Acetyl-ADP-ribose + H+ (R10634, EC 2.3.1.286). Catalysed by NAD-dependent protein deacetylase SIR2: IL334_001533, IL334_003393, IL334_006973; NAD-dependent protein deacetylase/lipoamidase sirtuin 4: IL334_006974.
- Nicotinamide D-ribonucleotide => Nicotinamide-beta-riboside. Nicotinamide D-ribonucleotide + H2O <=> Nicotinamide-beta-riboside + Orthophosphate (R02323, EC 3.1.3.5). Catalysed by 5'-nucleotidase: IL334_005839.
- Nicotinamide-beta-riboside => Nicotinamide D-ribonucleotide. ATP + Nicotinamide-beta-riboside <=> ADP + Nicotinamide D-ribonucleotide (R02324, EC 2.7.1.22). Catalysed by nicotinamide/nicotinate riboside kinase: IL334_007089.
